L-valine biosynthesis in Simplicispira metamorpha

Class: Amino-acid biosynthesis. Proteins placed by automatic annotation (unreviewed entries).

Sub-pathway: L-valine from pyruvate
Step 1 of 4: acetolactate synthase (EC 2.2.1.6). Genes: EV674_10666 (A0A4R2NDE4), EV674_10665 (A0A4R2NDS1)
  2 pyruvate + H(+) = (2S)-2-acetolactate + CO2 [RHEA:25249]
Step 2 of 4: ketol-acid reductoisomerase (NADP(+)) (EC 1.1.1.86); ketol-acid reductoisomerase [NAD(P)(+)] (EC 1.1.1.383). Genes: ilvC (EV674_10667, A0A4R2NDQ6)
  (2R)-2,3-dihydroxy-3-methylbutanoate + NADP(+) = (2S)-2-acetolactate + NADPH + H(+) [RHEA:22068]
  (2R,3R)-2,3-dihydroxy-3-methylpentanoate + NADP(+) = (S)-2-ethyl-2-hydroxy-3-oxobutanoate + NADPH + H(+) [RHEA:13493]
Step 3 of 4: dihydroxy-acid dehydratase (EC 4.2.1.9). Genes: ilvD (EV674_11628, A0A4R2N7C8)
  (2R)-2,3-dihydroxy-3-methylbutanoate = 3-methyl-2-oxobutanoate + H2O [RHEA:24809]
  (2R,3R)-2,3-dihydroxy-3-methylpentanoate = (S)-3-methyl-2-oxopentanoate + H2O [RHEA:27694]
Step 4 of 4: branched-chain-amino-acid transaminase (EC 2.6.1.42). Genes: ilvE (EV674_12411, A0A4V2SJI6)
  L-leucine + 2-oxoglutarate = 4-methyl-2-oxopentanoate + L-glutamate [RHEA:18321]
  L-valine + 2-oxoglutarate = 3-methyl-2-oxobutanoate + L-glutamate [RHEA:24813]
  L-isoleucine + 2-oxoglutarate = (S)-3-methyl-2-oxopentanoate + L-glutamate [RHEA:24801]
